# Purine metabolism - Sulfurimonas lithotrophica
KEGG pathway sulg00230
Organism: Sulfurimonas lithotrophica (Prokaryotes > Bacteria > Campylobacterota > Sulfurimonas)
Projected from a reference pathway through KEGG orthologs, so not all of it need apply to this organism.
Class: Metabolism > Nucleotide metabolism

## Guanine ribonucleotide biosynthesis, IMP => GDP,GTP (module M00050, complete in this genome)
1) IMP => Xanthosine 5'-phosphate. IMP + NAD+ + H2O <=> Xanthosine 5'-phosphate + NADH + H+ (R01130, EC 1.1.1.205). Catalysed by IMP dehydrogenase: guaB (FJR48_07840).
2) Xanthosine 5'-phosphate => GMP. ATP + Xanthosine 5'-phosphate + Ammonia <=> AMP + Diphosphate + GMP (R01230, EC 6.3.5.2). Catalysed by GMP synthase (glutamine-hydrolysing): guaA (FJR48_09100). Alternatively: ATP + Xanthosine 5'-phosphate + L-Glutamine + H2O <=> AMP + Diphosphate + GMP + L-Glutamate (R01231, EC 6.3.5.2). Catalysed by GMP synthase (glutamine-hydrolysing): guaA.
3) GMP <=> GDP. ATP + GMP <=> ADP + GDP (R00332, EC 2.7.4.8). Catalysed by guanylate kinase: FJR48_01600.
4) GDP <=> GTP. ATP + GDP <=> ADP + GTP (R00330, EC 2.7.4.6). Catalysed by nucleoside-diphosphate kinase: FJR48_09945.

## Adenine ribonucleotide biosynthesis, IMP => ADP,ATP (module M00049, complete in this genome)
1) IMP => N6-(1,2-Dicarboxyethyl)-AMP. GTP + IMP + L-Aspartate <=> GDP + Orthophosphate + N6-(1,2-Dicarboxyethyl)-AMP (R01135, EC 6.3.4.4). Catalysed by adenylosuccinate synthase: FJR48_11350.
2) N6-(1,2-Dicarboxyethyl)-AMP => AMP. N6-(1,2-Dicarboxyethyl)-AMP <=> Fumarate + AMP (R01083, EC 4.3.2.2). Catalysed by adenylosuccinate lyase: FJR48_00055.
3) AMP <=> ADP. ATP + AMP <=> 2 ADP (R00127, EC 2.7.4.3). Catalysed by adenylate kinase: FJR48_05795, FJR48_06680.
4) ADP <=> ATP. ATP + NDP <=> ADP + Nucleoside triphosphate (R00331, EC 2.7.4.6). Catalysed by nucleoside-diphosphate kinase: FJR48_09945.

## Deoxyribonucleotide biosynthesis, ADP/GDP/CDP/UDP => dATP/dGTP/dCTP/dUTP (module M00053, complete in this genome)
1) ADP => dADP. dADP + Thioredoxin disulfide + H2O <=> Thioredoxin + ADP (R02017, EC 1.17.4.1). Catalysed by ribonucleoside-diphosphate reductase alpha chain: FJR48_00050; ribonucleoside-diphosphate reductase beta chain: FJR48_11845.
2) dADP <=> dATP. ATP + dADP <=> ADP + dATP (R01137, EC 2.7.4.6). Catalysed by nucleoside-diphosphate kinase: FJR48_09945.
3) New starting compound: GDP => dGDP. dGDP + Thioredoxin disulfide + H2O <=> GDP + Thioredoxin (R02019, EC 1.17.4.1). Catalysed by ribonucleoside-diphosphate reductase alpha chain: FJR48_00050; ribonucleoside-diphosphate reductase beta chain: FJR48_11845.
4) dGDP <=> dGTP. ATP + dGDP <=> ADP + dGTP (R01857, EC 2.7.4.6). Catalysed by nucleoside-diphosphate kinase: FJR48_09945.
5) New starting compound: CDP => dCDP. dCDP + Thioredoxin disulfide + H2O <=> Thioredoxin + CDP (R02024, EC 1.17.4.1). Catalysed by ribonucleoside-diphosphate reductase alpha chain: FJR48_00050; ribonucleoside-diphosphate reductase beta chain: FJR48_11845.
6) dCDP => dCTP. ATP + dCDP <=> ADP + dCTP (R02326, EC 2.7.4.6). Catalysed by nucleoside-diphosphate kinase: FJR48_09945.
7) New starting compound: UDP => dUDP. dUDP + Thioredoxin disulfide + H2O <=> Thioredoxin + UDP (R02018, EC 1.17.4.1). Catalysed by ribonucleoside-diphosphate reductase alpha chain: FJR48_00050; ribonucleoside-diphosphate reductase beta chain: FJR48_11845.
8) dUDP => dUTP. ATP + dUDP <=> ADP + dUTP (R02331, EC 2.7.4.6). Catalysed by nucleoside-diphosphate kinase: FJR48_09945.

## De novo purine biosynthesis, PRPP + glutamine => IMP (module M00048, partly present)
1) 5-Phospho-alpha-D-ribose 1-diphosphate + L-Glutamine => 5-Phosphoribosylamine. 5-Phosphoribosylamine + Diphosphate + L-Glutamate <=> L-Glutamine + 5-Phospho-alpha-D-ribose 1-diphosphate + H2O (R01072, EC 2.4.2.14). Catalysed by amidophosphoribosyltransferase: FJR48_10480.
2) 5-Phosphoribosylamine => 5'-Phosphoribosylglycinamide. ATP + 5-Phosphoribosylamine + Glycine <=> ADP + Orthophosphate + 5'-Phosphoribosylglycinamide (R04144, EC 6.3.4.13). Catalysed by phosphoribosylamine---glycine ligase: purD (FJR48_09075).
3) 5'-Phosphoribosylglycinamide => 5'-Phosphoribosyl-N-formylglycinamide. 10-Formyltetrahydrofolate + 5'-Phosphoribosylglycinamide <=> Tetrahydrofolate + 5'-Phosphoribosyl-N-formylglycinamide (R04325, EC 2.1.2.2). Catalysed by phosphoribosylglycinamide formyltransferase 1: FJR48_08745. Alternatively: Formate + ATP + 5'-Phosphoribosylglycinamide <=> ADP + Orthophosphate + 5'-Phosphoribosyl-N-formylglycinamide (R06974, EC 6.3.1.21). Catalysed by phosphoribosylglycinamide formyltransferase 2: purT (FJR48_11675).
4) 5'-Phosphoribosyl-N-formylglycinamide => 2-(Formamido)-N1-(5'-phosphoribosyl)acetamidine. ATP + 5'-Phosphoribosyl-N-formylglycinamide + L-Glutamine + H2O <=> ADP + Orthophosphate + 2-(Formamido)-N1-(5'-phosphoribosyl)acetamidine + L-Glutamate (R04463, EC 6.3.5.3). Catalysed by phosphoribosylformylglycinamidine synthase subunit PurS: purS (FJR48_02835); phosphoribosylformylglycinamidine synthase subunit PurQ / glutaminase: purQ (FJR48_02830); phosphoribosylformylglycinamidine synthase subunit PurL: purL (FJR48_02240).
5) 2-(Formamido)-N1-(5'-phosphoribosyl)acetamidine => Aminoimidazole ribotide. ATP + 2-(Formamido)-N1-(5'-phosphoribosyl)acetamidine <=> ADP + Orthophosphate + Aminoimidazole ribotide (R04208, EC 6.3.3.1). Catalysed by phosphoribosylformylglycinamidine cyclo-ligase: FJR48_00230.
6) Aminoimidazole ribotide => 5-Carboxyamino-1-(5-phospho-D-ribosyl)imidazole. Reaction R07404. No gene is listed for this step.
7) 5-Carboxyamino-1-(5-phospho-D-ribosyl)imidazole <=> 1-(5-Phospho-D-ribosyl)-5-amino-4-imidazolecarboxylate (R07405, EC 5.4.99.18). Catalysed by 5-(carboxyamino)imidazole ribonucleotide mutase: purE (FJR48_10310).
8) 1-(5-Phospho-D-ribosyl)-5-amino-4-imidazolecarboxylate <=> 1-(5'-Phosphoribosyl)-5-amino-4-(N-succinocarboxamide)-imidazole. ATP + 1-(5-Phospho-D-ribosyl)-5-amino-4-imidazolecarboxylate + L-Aspartate <=> ADP + Orthophosphate + 1-(5'-Phosphoribosyl)-5-amino-4-(N-succinocarboxamide)-imidazole (R04591, EC 6.3.2.6). Catalysed by phosphoribosylaminoimidazole-succinocarboxamide synthase: FJR48_02840.
9) 1-(5'-Phosphoribosyl)-5-amino-4-(N-succinocarboxamide)-imidazole <=> 1-(5'-Phosphoribosyl)-5-amino-4-imidazolecarboxamide. 1-(5'-Phosphoribosyl)-5-amino-4-(N-succinocarboxamide)-imidazole <=> Fumarate + 1-(5'-Phosphoribosyl)-5-amino-4-imidazolecarboxamide (R04559, EC 4.3.2.2). Catalysed by adenylosuccinate lyase: FJR48_00055.
10) 1-(5'-Phosphoribosyl)-5-amino-4-imidazolecarboxamide => 1-(5'-Phosphoribosyl)-5-formamido-4-imidazolecarboxamide. 10-Formyltetrahydrofolate + 1-(5'-Phosphoribosyl)-5-amino-4-imidazolecarboxamide <=> Tetrahydrofolate + 1-(5'-Phosphoribosyl)-5-formamido-4-imidazolecarboxamide (R04560, EC 2.1.2.3). Catalysed by phosphoribosylaminoimidazolecarboxamide formyltransferase / IMP cyclohydrolase: purH (FJR48_02270).
11) 1-(5'-Phosphoribosyl)-5-formamido-4-imidazolecarboxamide <=> IMP. IMP + H2O <=> 1-(5'-Phosphoribosyl)-5-formamido-4-imidazolecarboxamide (R01127, EC 3.5.4.10). Catalysed by phosphoribosylaminoimidazolecarboxamide formyltransferase / IMP cyclohydrolase: purH.

## Adenine ribonucleotide degradation, AMP => Urate (module M00958, partly present)
1) AMP => IMP. Reaction R00181. No gene is listed for this step.
2) IMP => Inosine. IMP + H2O <=> Inosine + Orthophosphate (R01126, EC 3.1.3.5). Catalysed by 5'-nucleotidase: FJR48_06940; 5'/3'-nucleotidase: surE (FJR48_08450).
3) From the substrate of step 1: AMP => Adenosine. AMP + H2O <=> Adenosine + Orthophosphate (R00183, EC 3.1.3.5). Catalysed by 5'-nucleotidase: FJR48_06940; 5'/3'-nucleotidase: surE.
4) Adenosine => Inosine. Adenosine + H2O <=> Inosine + Ammonia (R01560, EC 3.5.4.4). Catalysed by purine-nucleoside/S-methyl-5'-thioadenosine phosphorylase / adenosine deaminase: pgeF (FJR48_02775).
5) Inosine <=> Hypoxanthine. Inosine + Orthophosphate <=> Hypoxanthine + alpha-D-Ribose 1-phosphate (R01863, EC 2.4.2.1). Catalysed by purine-nucleoside/S-methyl-5'-thioadenosine phosphorylase / adenosine deaminase: pgeF; purine/pyrimidine-nucleoside phosphorylase: FJR48_01210.
6) Hypoxanthine => Xanthine. Reaction R01768 or R01769. No gene is listed for this step.
7) Xanthine => Urate. Reaction R02103 or R02107. No gene is listed for this step.

## Guanine ribonucleotide degradation, GMP => Urate (module M00959, partly present)
1) GMP => Guanosine. GMP + H2O <=> Guanosine + Orthophosphate (R01227, EC 3.1.3.5). Catalysed by 5'-nucleotidase: FJR48_06940; 5'/3'-nucleotidase: surE.
2) Guanosine <=> Guanine. Guanosine + Orthophosphate <=> Guanine + alpha-D-Ribose 1-phosphate (R02147, EC 2.4.2.1). Catalysed by purine-nucleoside/S-methyl-5'-thioadenosine phosphorylase / adenosine deaminase: pgeF; purine/pyrimidine-nucleoside phosphorylase: FJR48_01210.
3) Guanine => Xanthine. Reaction R01676. No gene is listed for this step.
4) Xanthine => Urate. Reaction R02103 or R02107. No gene is listed for this step.

## Further reactions
- D-Ribose 5-phosphate => 5-Phospho-alpha-D-ribose 1-diphosphate. ATP + D-Ribose 5-phosphate <=> AMP + 5-Phospho-alpha-D-ribose 1-diphosphate (R01049, EC 2.7.6.1). Catalysed by ribose-phosphate pyrophosphokinase: FJR48_02100.
- 1-(5'-Phosphoribosyl)-5-amino-4-imidazolecarboxamide <=> 5-Amino-4-imidazolecarboxyamide. 1-(5'-Phosphoribosyl)-5-amino-4-imidazolecarboxamide + Diphosphate <=> 5-Amino-4-imidazolecarboxyamide + 5-Phospho-alpha-D-ribose 1-diphosphate (R04378, EC 2.4.2.7). Catalysed by adenine phosphoribosyltransferase: FJR48_05625.
- dAMP <=> dADP. ATP + dAMP <=> ADP + dADP (R01547, EC 2.7.4.3). Catalysed by adenylate kinase: FJR48_05795, FJR48_06680.
- dAMP <=> Deoxyadenosine. dAMP + H2O <=> Deoxyadenosine + Orthophosphate (R02088, EC 3.1.3.5). Catalysed by 5'-nucleotidase: FJR48_06940; 5'/3'-nucleotidase: surE.
- AMP <=> Adenine. AMP + Diphosphate <=> Adenine + 5-Phospho-alpha-D-ribose 1-diphosphate (R00190, EC 2.4.2.7). Catalysed by adenine phosphoribosyltransferase: FJR48_05625.
- Adenosine <=> Adenine. Adenosine + Orthophosphate <=> Adenine + alpha-D-Ribose 1-phosphate (R01561, EC 2.4.2.1). Catalysed by purine-nucleoside/S-methyl-5'-thioadenosine phosphorylase / adenosine deaminase: pgeF; purine/pyrimidine-nucleoside phosphorylase: FJR48_01210.
- Xanthine => Xanthosine 5'-phosphate. Xanthosine 5'-phosphate + Diphosphate <=> Xanthine + 5-Phospho-alpha-D-ribose 1-diphosphate (R02142, EC 2.4.2.22). Catalysed by xanthine phosphoribosyltransferase: FJR48_09255.
- Xanthosine 5'-phosphate => Xanthosine. Xanthosine 5'-phosphate + H2O <=> Xanthosine + Orthophosphate (R02719, EC 3.1.3.5). Catalysed by 5'-nucleotidase: FJR48_06940; 5'/3'-nucleotidase: surE.
- Xanthosine <=> Xanthine. Xanthosine + Orthophosphate <=> Xanthine + alpha-D-Ribose 1-phosphate (R02297, EC 2.4.2.1). Catalysed by purine/pyrimidine-nucleoside phosphorylase: FJR48_01210.
- ADP => P1,P4-Bis(5'-adenosyl)tetraphosphate. ADP + ATP <=> Orthophosphate + P1,P4-Bis(5'-adenosyl)tetraphosphate (R00126, EC 2.7.7.53). Catalysed by ATP adenylyltransferase: FJR48_06570.
- 3',5'-Cyclic AMP => AMP. 3',5'-Cyclic AMP + H2O <=> AMP (R00191, EC 3.1.4.17, 3.1.4.53). Catalysed by 3',5'-cyclic-AMP phosphodiesterase: FJR48_00580; 3',5'-cyclic-nucleotide phosphodiesterase: FJR48_08115.
- ATP => dATP. ATP + Formate <=> dATP + CO2 + H2O (R11634, EC 1.1.98.6). Catalysed by ribonucleoside-triphosphate reductase (formate): FJR48_08980.
- Guanine => GMP. GMP + Diphosphate <=> Guanine + 5-Phospho-alpha-D-ribose 1-diphosphate (R01229, EC 2.4.2.22). Catalysed by xanthine phosphoribosyltransferase: FJR48_09255.
- dGTP => dGMP. dGTP + H2O <=> dGMP + Diphosphate (R01855, EC 3.6.1.-). Catalysed by XTP/dITP diphosphohydrolase: rdgB (FJR48_11370).
- dGMP <=> Deoxyguanosine. dGMP + H2O <=> Deoxyguanosine + Orthophosphate (R01968, EC 3.1.3.5). Catalysed by 5'-nucleotidase: FJR48_06940; 5'/3'-nucleotidase: surE.
- dGMP <=> dGDP. ATP + dGMP <=> ADP + dGDP (R02090, EC 2.7.4.8). Catalysed by guanylate kinase: FJR48_01600.
- N6-Succino-2-amino-2'-deoxyadenylate => dZMP. N6-Succino-2-amino-2'-deoxyadenylate <=> dZMP + Fumarate (R12851, EC 4.3.2.2). Catalysed by adenylosuccinate lyase: FJR48_00055.
- dZMP => dZDP. dZMP + ATP <=> dZDP + ADP (R12852, EC 2.7.4.8). Catalysed by guanylate kinase: FJR48_01600.
- dZDP => dZTP. dZDP + ATP <=> dZTP + ADP (R12853, EC 2.7.4.6). Catalysed by nucleoside-diphosphate kinase: FJR48_09945.
- dGTP => Deoxyguanosine. dGTP + H2O <=> Deoxyguanosine + Triphosphate (R01856, EC 3.1.5.1). Catalysed by dGTPase: FJR48_11750.
- GTP => Guanosine 3'-diphosphate 5'-triphosphate. ATP + GTP <=> AMP + Guanosine 3'-diphosphate 5'-triphosphate (R00429, EC 2.7.6.5). Catalysed by GTP diphosphokinase / guanosine-3',5'-bis(diphosphate) 3'-diphosphatase: FJR48_08150.
- Guanosine 3'-diphosphate 5'-triphosphate <=> Guanosine 3',5'-bis(diphosphate). Guanosine 3'-diphosphate 5'-triphosphate + H2O <=> Guanosine 3',5'-bis(diphosphate) + Orthophosphate (R03409, EC 3.6.1.11, 3.6.1.40). Catalysed by exopolyphosphatase / guanosine-5'-triphosphate,3'-diphosphate pyrophosphatase: FJR48_04885.
- Guanosine 3',5'-bis(diphosphate) <=> GDP. Guanosine 3',5'-bis(diphosphate) + H2O <=> GDP + Diphosphate (R00336, EC 3.1.7.2). Catalysed by GTP diphosphokinase / guanosine-3',5'-bis(diphosphate) 3'-diphosphatase: FJR48_08150.
- 3',5'-Cyclic GMP => GMP. 3',5'-Cyclic GMP + H2O <=> GMP (R01234, EC 3.1.4.17). Catalysed by 3',5'-cyclic-nucleotide phosphodiesterase: FJR48_08115.
- GTP => dGTP. GTP + Formate <=> dGTP + CO2 + H2O (R11633, EC 1.1.98.6). Catalysed by ribonucleoside-triphosphate reductase (formate): FJR48_08980.
- IDP <=> ITP. ATP + IDP <=> ADP + ITP (R00722, EC 2.7.4.6). Catalysed by nucleoside-diphosphate kinase: FJR48_09945.
- ITP => IMP. ITP + H2O <=> IMP + Diphosphate (R00720, EC 3.6.1.66). Catalysed by XTP/dITP diphosphohydrolase: rdgB.
- alpha-D-Ribose 1-phosphate <=> D-Ribose 5-phosphate (R01057, EC 5.4.2.2). Catalysed by phosphoglucomutase: FJR48_01215.
- XTP => Xanthosine 5'-phosphate. XTP + H2O <=> Xanthosine 5'-phosphate + Diphosphate (R02720, EC 3.6.1.66). Catalysed by XTP/dITP diphosphohydrolase: rdgB.
- dIDP <=> dITP. ATP + dIDP <=> ADP + dITP (R03530, EC 2.7.4.6). Catalysed by nucleoside-diphosphate kinase: FJR48_09945.
- dITP => 2'-Deoxyinosine 5'-phosphate. dITP + H2O <=> 2'-Deoxyinosine 5'-phosphate + Diphosphate (R03531, EC 3.6.1.66). Catalysed by XTP/dITP diphosphohydrolase: rdgB.
- 2',3'-Cyclic AMP => 3'-AMP. 2',3'-Cyclic AMP + H2O <=> 3'-AMP (R03537, EC 3.1.4.16). Catalysed by 2',3'-cyclic-nucleotide 2'-phosphodiesterase: FJR48_08505.
- 3'-AMP => Adenosine. 3'-AMP + H2O <=> Adenosine + Orthophosphate (R01562, EC 3.1.3.6). Catalysed by 5'/3'-nucleotidase: surE.
- 2',3'-Cyclic GMP => Guanosine 3'-phosphate. 2',3'-Cyclic GMP + H2O <=> Guanosine 3'-phosphate (R05135, EC 3.1.4.16). Catalysed by 2',3'-cyclic-nucleotide 2'-phosphodiesterase: FJR48_08505.
- Guanosine 3'-phosphate => Guanosine. Guanosine 3'-phosphate + H2O <=> Guanosine + Orthophosphate (R02148, EC 3.1.3.6). Catalysed by 5'/3'-nucleotidase: surE.
- Sulfate => Adenylyl sulfate. ATP + Sulfate <=> Diphosphate + Adenylyl sulfate (R00529, EC 2.7.7.4). Catalysed by sulfate adenylyltransferase subunit 1: cysN (FJR48_03735); sulfate adenylyltransferase subunit 2: cysD (FJR48_03730); sulfate adenylyltransferase: FJR48_04965.
- Adenylyl sulfate => 3'-Phosphoadenylyl sulfate. ATP + Adenylyl sulfate <=> ADP + 3'-Phosphoadenylyl sulfate (R00509, EC 2.7.1.25). Catalysed by adenylylsulfate kinase: cysC (FJR48_03740), cysC (FJR48_03745).
- Adenylyl sulfate => P1,P4-Bis(5'-adenosyl)tetraphosphate. Adenylyl sulfate + ATP <=> Sulfate + P1,P4-Bis(5'-adenosyl)tetraphosphate (R01618, EC 2.7.7.53). Catalysed by ATP adenylyltransferase: FJR48_06570.

## Modules complete in this genome
- Adenine ribonucleotide biosynthesis, IMP => ADP,ATP (M00049)
- Guanine ribonucleotide biosynthesis, IMP => GDP,GTP (M00050)
- Deoxyribonucleotide biosynthesis, ADP/GDP/CDP/UDP => dATP/dGTP/dCTP/dUTP (M00053)
- PRPP biosynthesis, ribose-5P => PRPP (M00005)
